Organism: Natronobacterium texcoconense. Proteins placed by automatic annotation (unreviewed entries).

Sub-pathway: FAD from FMN
Step 1 of 1: FAD synthase (EC 2.7.7.2). Genes: ribL (SAMN04489842_1322, A0A1H1C9D1)
  FMN + ATP + H(+) = FAD + diphosphate [RHEA:17237]

Pathway: FAD biosynthesis (cofactor biosynthesis) in Natronobacterium texcoconense.
